9685 (GEMsforTrophicLevels): Arachidonic acid metabolism
Organism: Felis catus
136 reactions and 83 genes.

- arachidonate + H+ + NADPH + O2 -> 7-HETE + H2O + NADP+ in the cytosol. HMR_0931 (EC 1.14.14.1), encoded by ENSFCAG00000000344 or ENSFCAG00000002762 or ENSFCAG00000007168 or ENSFCAG00000008557 or ENSFCAG00000008623 or ENSFCAG00000011145 or ENSFCAG00000013094 or ENSFCAG00000013762 or ENSFCAG00000015335 or ENSFCAG00000023135 or ENSFCAG00000023859 or ENSFCAG00000026110 or ENSFCAG00000027930 or ENSFCAG00000033530 or ENSFCAG00000040403 or ENSFCAG00000040455 or ENSFCAG00000042155 or ENSFCAG00000043102 or ENSFCAG00000046713 or ENSFCAG00000047986 or ENSFCAG00000048595.
- arachidonate + H+ + NADPH + O2 -> 8-HETE + H2O + NADP+ in the cytosol. HMR_0932 (EC 1.14.14.1), encoded by ENSFCAG00000000344 or ENSFCAG00000002762 or ENSFCAG00000007168 or ENSFCAG00000008557 or ENSFCAG00000008623 or ENSFCAG00000011145 or ENSFCAG00000013094 or ENSFCAG00000013762 or ENSFCAG00000015335 or ENSFCAG00000023135 or ENSFCAG00000023859 or ENSFCAG00000026110 or ENSFCAG00000027930 or ENSFCAG00000033530 or ENSFCAG00000040403 or ENSFCAG00000040455 or ENSFCAG00000042155 or ENSFCAG00000043102 or ENSFCAG00000046713 or ENSFCAG00000047986 or ENSFCAG00000048595.
- arachidonate + H+ + NADPH + O2 -> 9-HETE + H2O + NADP+ in the cytosol. HMR_0933 (EC 1.14.14.1), encoded by ENSFCAG00000000344 or ENSFCAG00000002762 or ENSFCAG00000007168 or ENSFCAG00000008557 or ENSFCAG00000008623 or ENSFCAG00000011145 or ENSFCAG00000013094 or ENSFCAG00000013762 or ENSFCAG00000015335 or ENSFCAG00000023135 or ENSFCAG00000023859 or ENSFCAG00000026110 or ENSFCAG00000027930 or ENSFCAG00000033530 or ENSFCAG00000040403 or ENSFCAG00000040455 or ENSFCAG00000042155 or ENSFCAG00000043102 or ENSFCAG00000046713 or ENSFCAG00000047986 or ENSFCAG00000048595.
- arachidonate + H+ + NADPH + O2 -> 10-HETE + H2O + NADP+ in the cytosol. HMR_0934 (EC 1.14.14.1), encoded by ENSFCAG00000000344 or ENSFCAG00000002762 or ENSFCAG00000007168 or ENSFCAG00000008557 or ENSFCAG00000008623 or ENSFCAG00000011145 or ENSFCAG00000013094 or ENSFCAG00000013762 or ENSFCAG00000015335 or ENSFCAG00000023135 or ENSFCAG00000023859 or ENSFCAG00000026110 or ENSFCAG00000027930 or ENSFCAG00000033530 or ENSFCAG00000040403 or ENSFCAG00000040455 or ENSFCAG00000042155 or ENSFCAG00000043102 or ENSFCAG00000046713 or ENSFCAG00000047986 or ENSFCAG00000048595.
- arachidonate + H+ + NADPH + O2 -> 11-HETE + H2O + NADP+ in the cytosol. HMR_0935 (EC 1.14.14.1), encoded by ENSFCAG00000000344 or ENSFCAG00000002762 or ENSFCAG00000007168 or ENSFCAG00000008557 or ENSFCAG00000008623 or ENSFCAG00000011145 or ENSFCAG00000013094 or ENSFCAG00000013762 or ENSFCAG00000015335 or ENSFCAG00000023135 or ENSFCAG00000023859 or ENSFCAG00000026110 or ENSFCAG00000027930 or ENSFCAG00000033530 or ENSFCAG00000040403 or ENSFCAG00000040455 or ENSFCAG00000042155 or ENSFCAG00000043102 or ENSFCAG00000046713 or ENSFCAG00000047986 or ENSFCAG00000048595.
- arachidonate + H+ + NADPH + O2 -> 13-HETE + H2O + NADP+ in the cytosol. HMR_0936 (EC 1.14.14.1), encoded by ENSFCAG00000000344 or ENSFCAG00000002762 or ENSFCAG00000007168 or ENSFCAG00000008557 or ENSFCAG00000008623 or ENSFCAG00000011145 or ENSFCAG00000013094 or ENSFCAG00000013762 or ENSFCAG00000015335 or ENSFCAG00000023135 or ENSFCAG00000023859 or ENSFCAG00000026110 or ENSFCAG00000027930 or ENSFCAG00000033530 or ENSFCAG00000040403 or ENSFCAG00000040455 or ENSFCAG00000042155 or ENSFCAG00000043102 or ENSFCAG00000046713 or ENSFCAG00000047986 or ENSFCAG00000048595.
- arachidonate + H+ + NADPH + O2 -> 16(R)-HETE + H2O + NADP+ in the cytosol. HMR_0937 (EC 1.14.14.1), encoded by ENSFCAG00000000344 or ENSFCAG00000002762 or ENSFCAG00000007168 or ENSFCAG00000008557 or ENSFCAG00000008623 or ENSFCAG00000011145 or ENSFCAG00000013094 or ENSFCAG00000013762 or ENSFCAG00000015335 or ENSFCAG00000023135 or ENSFCAG00000023859 or ENSFCAG00000026110 or ENSFCAG00000027930 or ENSFCAG00000033530 or ENSFCAG00000040403 or ENSFCAG00000040455 or ENSFCAG00000042155 or ENSFCAG00000043102 or ENSFCAG00000046713 or ENSFCAG00000047986 or ENSFCAG00000048595.
- arachidonate + H+ + NADPH + O2 -> 17-HETE + H2O + NADP+ in the cytosol. HMR_0938 (EC 1.14.14.1), encoded by ENSFCAG00000000344 or ENSFCAG00000002762 or ENSFCAG00000007168 or ENSFCAG00000008557 or ENSFCAG00000008623 or ENSFCAG00000011145 or ENSFCAG00000013094 or ENSFCAG00000013762 or ENSFCAG00000015335 or ENSFCAG00000023135 or ENSFCAG00000023859 or ENSFCAG00000026110 or ENSFCAG00000027930 or ENSFCAG00000033530 or ENSFCAG00000040403 or ENSFCAG00000040455 or ENSFCAG00000042155 or ENSFCAG00000043102 or ENSFCAG00000046713 or ENSFCAG00000047986 or ENSFCAG00000048595.
- arachidonate + H+ + NADPH + O2 -> 18-HETE + H2O + NADP+ in the cytosol. HMR_0939 (EC 1.14.14.1), encoded by ENSFCAG00000000344 or ENSFCAG00000002762 or ENSFCAG00000007168 or ENSFCAG00000008557 or ENSFCAG00000008623 or ENSFCAG00000011145 or ENSFCAG00000013094 or ENSFCAG00000013762 or ENSFCAG00000015335 or ENSFCAG00000023135 or ENSFCAG00000023859 or ENSFCAG00000026110 or ENSFCAG00000027930 or ENSFCAG00000033530 or ENSFCAG00000040403 or ENSFCAG00000040455 or ENSFCAG00000042155 or ENSFCAG00000043102 or ENSFCAG00000046713 or ENSFCAG00000047986 or ENSFCAG00000048595.
- arachidonate + H+ + NADPH + O2 -> 19(S)-HETE + H2O + NADP+ in the cytosol. HMR_0940 (EC 1.14.14.1), encoded by ENSFCAG00000000344 or ENSFCAG00000002762 or ENSFCAG00000007168 or ENSFCAG00000008557 or ENSFCAG00000008623 or ENSFCAG00000011145 or ENSFCAG00000013094 or ENSFCAG00000013762 or ENSFCAG00000015335 or ENSFCAG00000023135 or ENSFCAG00000023859 or ENSFCAG00000026110 or ENSFCAG00000027930 or ENSFCAG00000033530 or ENSFCAG00000040403 or ENSFCAG00000040455 or ENSFCAG00000042155 or ENSFCAG00000043102 or ENSFCAG00000046713 or ENSFCAG00000047986 or ENSFCAG00000048595.
- arachidonate + H+ + NADPH + O2 -> 5,6-EET + H2O + NADP+ in the cytosol. Unspecific Monooxygenase (EC 1.14.14.1), encoded by ENSFCAG00000000344 or ENSFCAG00000002762 or ENSFCAG00000007168 or ENSFCAG00000008557 or ENSFCAG00000008623 or ENSFCAG00000011145 or ENSFCAG00000013094 or ENSFCAG00000013762 or ENSFCAG00000015335 or ENSFCAG00000023135 or ENSFCAG00000023859 or ENSFCAG00000026110 or ENSFCAG00000027930 or ENSFCAG00000033530 or ENSFCAG00000040403 or ENSFCAG00000040455 or ENSFCAG00000042155 or ENSFCAG00000043102 or ENSFCAG00000046713 or ENSFCAG00000047986 or ENSFCAG00000048595.
- 5,6-EET + H2O -> 5,6-DHET in the cytosol. HMR_0945 (EC 3.3.2.9, 3.3.2.10), encoded by ENSFCAG00000006965 or ENSFCAG00000014422.
- arachidonate + FADH2 + O2 -> 5,6-EET + FAD + H2O in the cytosol. HMR_0943 (EC 1.14.14.1), encoded by ENSFCAG00000000344 or ENSFCAG00000002762 or ENSFCAG00000007168 or ENSFCAG00000008557 or ENSFCAG00000008623 or ENSFCAG00000011145 or ENSFCAG00000013094 or ENSFCAG00000013762 or ENSFCAG00000015335 or ENSFCAG00000023135 or ENSFCAG00000023859 or ENSFCAG00000026110 or ENSFCAG00000027930 or ENSFCAG00000033530 or ENSFCAG00000040403 or ENSFCAG00000040455 or ENSFCAG00000042155 or ENSFCAG00000043102 or ENSFCAG00000046713 or ENSFCAG00000047986 or ENSFCAG00000048595. PMID 8651708.
- arachidonate + FADH2 + O2 -> 5,6-EET + FAD + H2O in the endoplasmic reticulum. HMR_0944 (EC 1.14.14.1), encoded by ENSFCAG00000000344 or ENSFCAG00000002762 or ENSFCAG00000007168 or ENSFCAG00000008557 or ENSFCAG00000008623 or ENSFCAG00000011145 or ENSFCAG00000013094 or ENSFCAG00000013762 or ENSFCAG00000015335 or ENSFCAG00000023135 or ENSFCAG00000023859 or ENSFCAG00000026110 or ENSFCAG00000027930 or ENSFCAG00000033530 or ENSFCAG00000040403 or ENSFCAG00000040455 or ENSFCAG00000042155 or ENSFCAG00000043102 or ENSFCAG00000046713 or ENSFCAG00000047986 or ENSFCAG00000048595. PMID 8651708.
- arachidonate + H+ + NADPH + O2 -> 8,9-EET + H2O + NADP+ in the cytosol. Unspecific Monooxygenase (EC 1.14.14.1), encoded by ENSFCAG00000000344 or ENSFCAG00000002762 or ENSFCAG00000007168 or ENSFCAG00000008557 or ENSFCAG00000008623 or ENSFCAG00000011145 or ENSFCAG00000013094 or ENSFCAG00000013762 or ENSFCAG00000015335 or ENSFCAG00000023135 or ENSFCAG00000023859 or ENSFCAG00000026110 or ENSFCAG00000027930 or ENSFCAG00000033530 or ENSFCAG00000040403 or ENSFCAG00000040455 or ENSFCAG00000042155 or ENSFCAG00000043102 or ENSFCAG00000046713 or ENSFCAG00000047986 or ENSFCAG00000048595.
- 8,9-EET + H2O -> 8,9-DHET in the cytosol. HMR_0949 (EC 3.3.2.9, 3.3.2.10), encoded by ENSFCAG00000006965 or ENSFCAG00000014422.
- arachidonate + FADH2 + O2 -> 8,9-EET + FAD + H2O in the cytosol. HMR_0947 (EC 1.14.14.1), encoded by ENSFCAG00000000344 or ENSFCAG00000002762 or ENSFCAG00000007168 or ENSFCAG00000008557 or ENSFCAG00000008623 or ENSFCAG00000011145 or ENSFCAG00000013094 or ENSFCAG00000013762 or ENSFCAG00000015335 or ENSFCAG00000023135 or ENSFCAG00000023859 or ENSFCAG00000026110 or ENSFCAG00000027930 or ENSFCAG00000033530 or ENSFCAG00000040403 or ENSFCAG00000040455 or ENSFCAG00000042155 or ENSFCAG00000043102 or ENSFCAG00000046713 or ENSFCAG00000047986 or ENSFCAG00000048595. PMID 8651708.
- arachidonate + FADH2 + O2 -> 8,9-EET + FAD + H2O in the endoplasmic reticulum. HMR_0948 (EC 1.14.14.1), encoded by ENSFCAG00000000344 or ENSFCAG00000002762 or ENSFCAG00000007168 or ENSFCAG00000008557 or ENSFCAG00000008623 or ENSFCAG00000011145 or ENSFCAG00000013094 or ENSFCAG00000013762 or ENSFCAG00000015335 or ENSFCAG00000023135 or ENSFCAG00000023859 or ENSFCAG00000026110 or ENSFCAG00000027930 or ENSFCAG00000033530 or ENSFCAG00000040403 or ENSFCAG00000040455 or ENSFCAG00000042155 or ENSFCAG00000043102 or ENSFCAG00000046713 or ENSFCAG00000047986 or ENSFCAG00000048595. PMID 8651708.
- arachidonate + H+ + NADPH + O2 -> 11,12-EET + H2O + NADP+ in the cytosol. HMR 0950 (EC 1.14.14.1), encoded by ENSFCAG00000000344 or ENSFCAG00000002762 or ENSFCAG00000007168 or ENSFCAG00000008557 or ENSFCAG00000008623 or ENSFCAG00000011145 or ENSFCAG00000013094 or ENSFCAG00000013762 or ENSFCAG00000015335 or ENSFCAG00000023135 or ENSFCAG00000023859 or ENSFCAG00000026110 or ENSFCAG00000027930 or ENSFCAG00000033530 or ENSFCAG00000040403 or ENSFCAG00000040455 or ENSFCAG00000042155 or ENSFCAG00000043102 or ENSFCAG00000046713 or ENSFCAG00000047986 or ENSFCAG00000048595.
- 11,12-EET + H2O -> 11,12-DHET in the cytosol. HMR_0953 (EC 3.3.2.9, 3.3.2.10), encoded by ENSFCAG00000006965 or ENSFCAG00000014422.
- 11,12-EET + ATP + CoA + 2 H2O + NAD+ + O2 -> 9,10-epoxy-(6Z,12Z)-octadecadienoic acid + acetyl-CoA + AMP + H2O2 + NADH + PPi in the cytosol. HMR_1065 (EC 1.1.1.35, 1.3.3.6, 2.3.1.154, 2.3.1.16, 3.1.2.2, 4.2.1.17, 5.1.99.4, 6.2.1.-), encoded by ENSFCAG00000001888 or ENSFCAG00000002749 or ENSFCAG00000004199 or ENSFCAG00000005765 or ENSFCAG00000005841 or ENSFCAG00000006323 or ENSFCAG00000006574 or ENSFCAG00000007509 or ENSFCAG00000008425 or ENSFCAG00000011025 or ENSFCAG00000012334 or ENSFCAG00000012872 or ENSFCAG00000013899 or ENSFCAG00000014933 or ENSFCAG00000014934 or ENSFCAG00000015206 or ENSFCAG00000015294 or ENSFCAG00000019309 or ENSFCAG00000022260 or ENSFCAG00000025396 or ENSFCAG00000043725.
- 9,10-epoxy-(6Z,12Z)-octadecadienoic acid + ATP + CoA + 2 H2O + NAD+ + O2 -> 7,8-epoxy-(4Z,10Z)-hexadecadienoic acid + acetyl-CoA + AMP + 2 H+ + H2O2 + NADH + PPi in the cytosol. HMR_1066 (EC 1.1.1.35, 1.3.3.6, 2.3.1.154, 2.3.1.16, 3.1.2.2, 4.2.1.17, 5.1.99.4, 6.2.1.-), encoded by ENSFCAG00000001888 or ENSFCAG00000002749 or ENSFCAG00000004199 or ENSFCAG00000005765 or ENSFCAG00000005841 or ENSFCAG00000006323 or ENSFCAG00000006574 or ENSFCAG00000007509 or ENSFCAG00000008425 or ENSFCAG00000011025 or ENSFCAG00000012334 or ENSFCAG00000012872 or ENSFCAG00000013899 or ENSFCAG00000014933 or ENSFCAG00000014934 or ENSFCAG00000015206 or ENSFCAG00000015294 or ENSFCAG00000019309 or ENSFCAG00000022260 or ENSFCAG00000025396 or ENSFCAG00000043725.
- 7,8-epoxy-(4Z,10Z)-hexadecadienoic acid + ATP + CoA + 2 H2O + NAD+ + O2 -> 5,6-epoxy-(8Z)-tetradecenoic acid + acetyl-CoA + AMP + H2O2 + NADH + PPi in the cytosol. HMR_1067 (EC 1.1.1.35, 1.3.3.6, 2.3.1.154, 2.3.1.16, 3.1.2.2, 4.2.1.17, 5.1.99.4, 6.2.1.-), encoded by ENSFCAG00000001888 or ENSFCAG00000002749 or ENSFCAG00000004199 or ENSFCAG00000005765 or ENSFCAG00000005841 or ENSFCAG00000006323 or ENSFCAG00000006574 or ENSFCAG00000007509 or ENSFCAG00000008425 or ENSFCAG00000011025 or ENSFCAG00000012334 or ENSFCAG00000012872 or ENSFCAG00000013899 or ENSFCAG00000014933 or ENSFCAG00000014934 or ENSFCAG00000015206 or ENSFCAG00000015294 or ENSFCAG00000019309 or ENSFCAG00000022260 or ENSFCAG00000025396 or ENSFCAG00000043725.
- arachidonate + FADH2 + O2 -> 11,12-EET + FAD + H2O in the cytosol. HMR_0951 (EC 1.14.14.1), encoded by ENSFCAG00000000344 or ENSFCAG00000002762 or ENSFCAG00000007168 or ENSFCAG00000008557 or ENSFCAG00000008623 or ENSFCAG00000011145 or ENSFCAG00000013094 or ENSFCAG00000013762 or ENSFCAG00000015335 or ENSFCAG00000023135 or ENSFCAG00000023859 or ENSFCAG00000026110 or ENSFCAG00000027930 or ENSFCAG00000033530 or ENSFCAG00000040403 or ENSFCAG00000040455 or ENSFCAG00000042155 or ENSFCAG00000043102 or ENSFCAG00000046713 or ENSFCAG00000047986 or ENSFCAG00000048595. PMID 8651708.
- arachidonate + H+ + NADPH + O2 -> 14,15-EET + H2O + NADP+ in the cytosol. HMR 0954 (EC 1.14.14.1), encoded by ENSFCAG00000000344 or ENSFCAG00000002762 or ENSFCAG00000007168 or ENSFCAG00000008557 or ENSFCAG00000008623 or ENSFCAG00000011145 or ENSFCAG00000013094 or ENSFCAG00000013762 or ENSFCAG00000015335 or ENSFCAG00000023135 or ENSFCAG00000023859 or ENSFCAG00000026110 or ENSFCAG00000027930 or ENSFCAG00000033530 or ENSFCAG00000040403 or ENSFCAG00000040455 or ENSFCAG00000042155 or ENSFCAG00000043102 or ENSFCAG00000046713 or ENSFCAG00000047986 or ENSFCAG00000048595.
- 14,15-EET + H2O -> 14,15-DHET in the cytosol. HMR_0957 (EC 3.3.2.9, 3.3.2.10), encoded by ENSFCAG00000006965 or ENSFCAG00000014422.
- 14,15-EET + ATP + CoA + 2 H2O + NAD+ + O2 -> 12,13-epoxy-(6Z,9Z)-octadecadienoic acid + acetyl-CoA + AMP + H2O2 + NADH + PPi in the cytosol. HMR_1068 (EC 1.1.1.35, 1.3.3.6, 2.3.1.154, 2.3.1.16, 3.1.2.2, 4.2.1.17, 5.1.99.4, 6.2.1.-), encoded by ENSFCAG00000001888 or ENSFCAG00000002749 or ENSFCAG00000004199 or ENSFCAG00000005765 or ENSFCAG00000005841 or ENSFCAG00000006323 or ENSFCAG00000006574 or ENSFCAG00000007509 or ENSFCAG00000008425 or ENSFCAG00000011025 or ENSFCAG00000012334 or ENSFCAG00000012872 or ENSFCAG00000013899 or ENSFCAG00000014933 or ENSFCAG00000014934 or ENSFCAG00000015206 or ENSFCAG00000015294 or ENSFCAG00000019309 or ENSFCAG00000022260 or ENSFCAG00000025396 or ENSFCAG00000043725.
- 12,13-epoxy-(6Z,9Z)-octadecadienoic acid + ATP + CoA + 2 H2O + NAD+ + O2 -> 10,11-epoxy-(4Z,7Z)-hexadecadienoic acid + acetyl-CoA + AMP + 2 H+ + H2O2 + NADH + PPi in the cytosol. HMR_1069 (EC 1.1.1.35, 1.3.3.6, 2.3.1.154, 2.3.1.16, 3.1.2.2, 4.2.1.17, 5.1.99.4, 6.2.1.-), encoded by ENSFCAG00000001888 or ENSFCAG00000002749 or ENSFCAG00000004199 or ENSFCAG00000005765 or ENSFCAG00000005841 or ENSFCAG00000006323 or ENSFCAG00000006574 or ENSFCAG00000007509 or ENSFCAG00000008425 or ENSFCAG00000011025 or ENSFCAG00000012334 or ENSFCAG00000012872 or ENSFCAG00000013899 or ENSFCAG00000014933 or ENSFCAG00000014934 or ENSFCAG00000015206 or ENSFCAG00000015294 or ENSFCAG00000019309 or ENSFCAG00000022260 or ENSFCAG00000025396 or ENSFCAG00000043725.
- 10,11-epoxy-(4Z,7Z)-hexadecadienoic acid + ATP + CoA + H+ + 2 H2O + NAD+ + O2 -> 8,9-epoxy-(5Z)-tetradecenoic acid + acetyl-CoA + AMP + H2O2 + NADH + PPi in the cytosol. HMR_1070 (EC 1.1.1.35, 1.3.3.6, 2.3.1.154, 2.3.1.16, 3.1.2.2, 4.2.1.17, 5.1.99.4, 6.2.1.-), encoded by ENSFCAG00000001888 or ENSFCAG00000002749 or ENSFCAG00000004199 or ENSFCAG00000005765 or ENSFCAG00000005841 or ENSFCAG00000006323 or ENSFCAG00000006574 or ENSFCAG00000007509 or ENSFCAG00000008425 or ENSFCAG00000011025 or ENSFCAG00000012334 or ENSFCAG00000012872 or ENSFCAG00000013899 or ENSFCAG00000014933 or ENSFCAG00000014934 or ENSFCAG00000015206 or ENSFCAG00000015294 or ENSFCAG00000019309 or ENSFCAG00000022260 or ENSFCAG00000025396 or ENSFCAG00000043725.
- arachidonate + FADH2 + O2 -> 14,15-EET + FAD + H2O in the cytosol. HMR_0955 (EC 1.14.14.1), encoded by ENSFCAG00000000344 or ENSFCAG00000002762 or ENSFCAG00000007168 or ENSFCAG00000008557 or ENSFCAG00000008623 or ENSFCAG00000011145 or ENSFCAG00000013094 or ENSFCAG00000013762 or ENSFCAG00000015335 or ENSFCAG00000023135 or ENSFCAG00000023859 or ENSFCAG00000026110 or ENSFCAG00000027930 or ENSFCAG00000033530 or ENSFCAG00000040403 or ENSFCAG00000040455 or ENSFCAG00000042155 or ENSFCAG00000043102 or ENSFCAG00000046713 or ENSFCAG00000047986 or ENSFCAG00000048595. PMID 8651708.
- arachidonate + FADH2 + O2 -> 14,15-EET + FAD + H2O in the endoplasmic reticulum. HMR_0956 (EC 1.14.14.1), encoded by ENSFCAG00000000344 or ENSFCAG00000002762 or ENSFCAG00000007168 or ENSFCAG00000008557 or ENSFCAG00000008623 or ENSFCAG00000011145 or ENSFCAG00000013094 or ENSFCAG00000013762 or ENSFCAG00000015335 or ENSFCAG00000023135 or ENSFCAG00000023859 or ENSFCAG00000026110 or ENSFCAG00000027930 or ENSFCAG00000033530 or ENSFCAG00000040403 or ENSFCAG00000040455 or ENSFCAG00000042155 or ENSFCAG00000043102 or ENSFCAG00000046713 or ENSFCAG00000047986 or ENSFCAG00000048595. PMID 8651708.
- arachidonate + O2 -> 5(S)-HPETE in the cytosol. HMR_0958 (EC 1.13.11.34), encoded by ENSFCAG00000013124. PMID 3118366, 3164719, 3006030.
- 5(S)-HPETE -> H2O + leukotriene A4 in the cytosol. HMR_0959 (EC 1.13.11.34), encoded by ENSFCAG00000013124. PMID 3164719, 3118366, 3006030.
- 5(S)-HPETE + 2 GSH -> 5(S)-HETE + GSSG + H2O in the cytosol. Glutathione Peroxidase (EC 1.11.1.9), encoded by ENSFCAG00000003374 or ENSFCAG00000012876 or ENSFCAG00000022744 or ENSFCAG00000025038 or ENSFCAG00000027268 or ENSFCAG00000028126 or ENSFCAG00000036854 or ENSFCAG00000039648.
- 5(S)-HETE + 2 H+ + O2 -> H2O + leukotriene B4 in the cytosol. HMR_0961 (EC 1.13.11.31), encoded by ENSFCAG00000001355. PMID 1326548, 7929234.
- leukotriene B4 + NADP+ <-> 5-oxo-12-HETE + H+ + NADPH in the cytosol. Carbonyl Reductase (NADPH) (EC 1.1.1.184), encoded by ENSFCAG00000009295 or ENSFCAG00000023641 or ENSFCAG00000032402 or ENSFCAG00000035695. PMID 1326548, 7929234.
- 5-oxo-12-HETE <-> 5-oxo-6-trans-LTB4 in the cytosol. HMR 0979, no gene assigned. PMID 1326548, 7929234.
- 5,12-DiHETE + NADP+ <-> 5-oxo-12-HETE + H+ + NADPH in the cytosol. Carbonyl Reductase (NADPH) (EC 1.1.1.184), encoded by ENSFCAG00000009295 or ENSFCAG00000023641 or ENSFCAG00000025768 or ENSFCAG00000032402 or ENSFCAG00000035695. PMID 7929234, 1326548.
- H+ + leukotriene B4 + NADPH + O2 -> 5,12,20-TriHETE + H2O + NADP+ in the cytosol. Leukotriene-B4 20-Monooxygenase (EC 1.14.13.30), no gene assigned. PMID 10224163, 2377602, 9837935.
- 5(S)-HETE + H+ + NADPH + O2 -> 20-hydroxy-5S-HETE + H2O + NADP+ in the cytosol. HMR_0969 (EC 1.14.13.30), encoded by ENSFCAG00000008623 or ENSFCAG00000028754 or ENSFCAG00000048595. PMID 7929234, 1326548.
- 5(S)-HETE + 2 H+ + O2 -> 5,15-DiHETE + H2O in the cytosol. HMR_0971 (EC 1.13.11.34), encoded by ENSFCAG00000013124. PMID 1326548, 7929234.
- 5(S)-HETE + NADP+ <-> 5-oxo-ETE + H+ + NADPH in the cytosol. HMR_0973 (EC 1.1.1.184), encoded by ENSFCAG00000009295 or ENSFCAG00000023641 or ENSFCAG00000025768 or ENSFCAG00000032402 or ENSFCAG00000035695. PMID 1326548, 7929234.
- 5-oxo-ETE + 2 H+ + O2 -> 5-oxo-12-HETE + H2O in the cytosol. HMR_0976 (EC 1.13.11.31), encoded by ENSFCAG00000001355. PMID 7929234, 1326548.
- 2 5-oxo-ETE + O2 -> 2 5-oxo-12-HETE in the cytosol. Arachidonate 12-Lipoxygenase (EC 1.13.11.31), encoded by ENSFCAG00000001355. PMID 1326548, 7929234.
- 15(S)-HETE + GSSG + H2O <-> 15(S)-HPETE + 2 GSH in the cytosol. HMR_0988 (EC 1.11.1.9), encoded by ENSFCAG00000003374 or ENSFCAG00000012876 or ENSFCAG00000022744 or ENSFCAG00000025038 or ENSFCAG00000027268 or ENSFCAG00000028126 or ENSFCAG00000036854 or ENSFCAG00000039648.
- 15(S)-HPETE <-> 15H-11,12-EETA in the cytosol. HMR_0991 (EC 1.14.14.1), encoded by ENSFCAG00000000344 or ENSFCAG00000002762 or ENSFCAG00000007168 or ENSFCAG00000008557 or ENSFCAG00000008623 or ENSFCAG00000011145 or ENSFCAG00000013094 or ENSFCAG00000013762 or ENSFCAG00000015335 or ENSFCAG00000023135 or ENSFCAG00000023859 or ENSFCAG00000026110 or ENSFCAG00000027930 or ENSFCAG00000033530 or ENSFCAG00000040403 or ENSFCAG00000040455 or ENSFCAG00000042155 or ENSFCAG00000043102 or ENSFCAG00000046713 or ENSFCAG00000047986 or ENSFCAG00000048595.
- 11,12,15-THETA <-> 15H-11,12-EETA + H2O in the cytosol. HMR_0992 (EC 1.14.14.1), encoded by ENSFCAG00000000344 or ENSFCAG00000002762 or ENSFCAG00000007168 or ENSFCAG00000008557 or ENSFCAG00000008623 or ENSFCAG00000011145 or ENSFCAG00000013094 or ENSFCAG00000013762 or ENSFCAG00000015335 or ENSFCAG00000023135 or ENSFCAG00000023859 or ENSFCAG00000026110 or ENSFCAG00000027930 or ENSFCAG00000033530 or ENSFCAG00000040403 or ENSFCAG00000040455 or ENSFCAG00000042155 or ENSFCAG00000043102 or ENSFCAG00000046713 or ENSFCAG00000047986 or ENSFCAG00000048595.
- 11h-14,15-EETA <-> 15(S)-HPETE in the cytosol. HMR_0993 (EC 1.14.14.1), encoded by ENSFCAG00000000344 or ENSFCAG00000002762 or ENSFCAG00000007168 or ENSFCAG00000008557 or ENSFCAG00000008623 or ENSFCAG00000011145 or ENSFCAG00000013094 or ENSFCAG00000013762 or ENSFCAG00000015335 or ENSFCAG00000023135 or ENSFCAG00000023859 or ENSFCAG00000026110 or ENSFCAG00000027930 or ENSFCAG00000033530 or ENSFCAG00000040403 or ENSFCAG00000040455 or ENSFCAG00000042155 or ENSFCAG00000043102 or ENSFCAG00000046713 or ENSFCAG00000047986 or ENSFCAG00000048595.
- 14,15-DiHETE <-> 15(S)-HPETE in the cytosol. HMR_1010 (EC 1.13.11.31), encoded by ENSFCAG00000001355. PMID 10224163.
- 15(S)-HPETE + O2 -> 5,6-epoxytetraene + H2O2 in the cytosol. HMR_1015 (EC 1.13.11.34), encoded by ENSFCAG00000013124. PMID 9870464, 11323741.
- 5,6-epoxytetraene + H2O <-> lipoxin B4 in the cytosol. HMR_1020 (EC 3.3.2.9, 3.3.2.10), encoded by ENSFCAG00000006965 or ENSFCAG00000014422. PMID 11323741, 9870464.
- 5,6-epoxytetraene + H2O <-> lipoxin A4 in the cytosol. HMR_1025 (EC 3.3.2.9, 3.3.2.10), encoded by ENSFCAG00000006965 or ENSFCAG00000014422. PMID 9870464, 11323741.
- 12(S)-HPETE + 2 GSH -> 12(S)-HETE + GSSG + H2O in the cytosol. Arachidonate 12-Lipoxygenase (EC 1.13.11.31), encoded by ENSFCAG00000001355.
- 12(S)-HETE + NADP+ -> 12-oxoETE + H+ + NADPH in the cytosol. HMR_1040, no gene assigned.
- 12(S)-HETE + H+ + NADPH + O2 -> 12,20-diHETE + H2O + NADP+ in the cytosol. HMR_1071 (EC 1.14.13.30), encoded by ENSFCAG00000008623 or ENSFCAG00000028754 or ENSFCAG00000048595. PMID 3040745.
- 12(S)-HETE + 2 H+ + O2 -> 11,12-dihydroxy-(5E,7E,9E,14Z)-eicosatetraenoate + H2O in the cytosol. HMR_1073 (EC 1.13.11.31), encoded by ENSFCAG00000001355.
- 12(S)-HETE + H+ + NADH <-> 12-hetre + NAD+ in the cytosol. HMR_1074 (EC 1.3.1.-), encoded by ENSFCAG00000004339 or ENSFCAG00000022122 or ENSFCAG00000031818.
- 12(S)-HETE + 2 H+ + O2 -> H2O + leukotriene B4 in the cytosol. HMR_1075 (EC 1.13.11.34), encoded by ENSFCAG00000013124. PMID 9837935, 2377602, 10224163.
- GSH + hepoxilin A3 <-> hepoxilin A3-c in the cytosol. HMR_1050 (EC 2.5.1.18), encoded by ENSFCAG00000003961 or ENSFCAG00000004311 or ENSFCAG00000004759 or ENSFCAG00000006022 or ENSFCAG00000011729 or ENSFCAG00000015598 or ENSFCAG00000015599 or ENSFCAG00000025597 or ENSFCAG00000028794 or ENSFCAG00000030404 or ENSFCAG00000034807 or ENSFCAG00000036046. PMID 9755286.
- 8(S)-HPETE + 2 GSH -> 8(S)-HETE + GSSG + H2O in the cytosol. HMR_1063 (EC 1.13.11.31), encoded by ENSFCAG00000001355.
- 5(S)-HPETE + 2 GSH -> 5(S)-HETE + GSSG + H2O in the mitochondria. Glutathione Peroxidase (EC 1.11.1.9), encoded by ENSFCAG00000003374 or ENSFCAG00000012876 or ENSFCAG00000022744 or ENSFCAG00000025038 or ENSFCAG00000027268 or ENSFCAG00000028126 or ENSFCAG00000036854 or ENSFCAG00000039648.
- 5(S)-HETE + 2 H+ + O2 -> H2O + leukotriene B4 in the mitochondria. HMR_0964 (EC 1.13.11.31), encoded by ENSFCAG00000001355. PMID 1326548, 7929234.
- leukotriene B4 + NADP+ <-> H+ + NADPH + 5-oxo-12-HETE in the mitochondria. Carbonyl Reductase (NADPH) (EC 1.1.1.184), encoded by ENSFCAG00000025768. PMID 1326548, 7929234.
- 5(S)-HETE + NADP+ <-> H+ + NADPH + 5-oxo-ETE in the mitochondria. Carbonyl Reductase (NADPH) (EC 1.1.1.184), encoded by ENSFCAG00000025768. PMID 1326548, 7929234.
- O2 + 2 5-oxo-ETE -> 2 5-oxo-12-HETE in the mitochondria. Arachidonate 12-Lipoxygenase (EC 1.13.11.31), no gene assigned. PMID 1326548, 7929234.
- 5(S)-HETE + 2 H+ + O2 -> H2O + leukotriene B4 in the endoplasmic reticulum. HMR_0967 (EC 1.13.11.31), encoded by ENSFCAG00000001355. PMID 1326548, 7929234.
- H+ + leukotriene B4 + NADPH + O2 -> H2O + NADP+ + 5,12,20-TriHETE in the endoplasmic reticulum. Leukotriene-B4 20-Monooxygenase (EC 1.14.13.30), encoded by ENSFCAG00000028754. PMID 10224163, 2377602, 9837935.
- 5,12-DiHETE + H+ + NADPH + O2 -> 5,12,20-TriHETE + H2O + NADP+ in the cytosol. Leukotriene-B4 20-Monooxygenase (EC 1.14.13.30), encoded by ENSFCAG00000008623 or ENSFCAG00000028754 or ENSFCAG00000048595. PMID 9837935, 2377602, 10224163.
- arachidonate + O2 -> 15(S)-HPETE in the cytosol. HMR_0983 (EC 1.13.11.33), encoded by ENSFCAG00000015182.
- arachidonate + O2 -> 15(S)-HPETE in the nucleus. Arachidonate 15-Lipoxygenase (EC 1.13.11.33), encoded by ENSFCAG00000015182.
- 14,15-DiHETE <-> 15(S)-HPETE in the nucleus. HMR_1011 (EC 1.13.11.31), encoded by ENSFCAG00000001355. PMID 10224163.
- 15(S)-HPETE + O2 -> 5,6-epoxytetraene + H2O2 in the nucleus. HMR_1016 (EC 1.13.11.34), encoded by ENSFCAG00000013124. PMID 9870464, 11323741.
- 5,6-epoxytetraene + H2O <-> lipoxin B4 in the nucleus. HMR_1021 (EC 3.3.2.9, 3.3.2.10), encoded by ENSFCAG00000006965 or ENSFCAG00000014422. PMID 11323741, 9870464.
- 5,6-epoxytetraene + H2O <-> lipoxin A4 in the nucleus. HMR_1026 (EC 3.3.2.9, 3.3.2.10), encoded by ENSFCAG00000006965 or ENSFCAG00000014422. PMID 9870464, 11323741.
- arachidonate + O2 -> 15(S)-HPETE in the endoplasmic reticulum. Arachidonate 15-Lipoxygenase (EC 1.13.11.33), encoded by ENSFCAG00000015182.
- 15(S)-HPETE + O2 -> 5,6-epoxytetraene + H2O2 in the endoplasmic reticulum. HMR_1017 (EC 1.13.11.34), encoded by ENSFCAG00000013124. PMID 9870464, 11323741.
- 5,6-epoxytetraene + H2O <-> lipoxin B4 in the endoplasmic reticulum. HMR_1022 (EC 3.3.2.9, 3.3.2.10), encoded by ENSFCAG00000006965 or ENSFCAG00000014422. PMID 11323741, 9870464.
- 5,6-epoxytetraene + H2O <-> lipoxin A4 in the endoplasmic reticulum. HMR_1027 (EC 3.3.2.9, 3.3.2.10), encoded by ENSFCAG00000006965 or ENSFCAG00000014422. PMID 9870464, 11323741.
- 15(S)-HETE + NADP+ -> 15-oxoETE + H+ + NADPH in the cytosol. HMR_0989 (EC 1.1.1.232), no gene assigned.
- 15(S)-HETE + NAD+ -> 15-oxoETE + H+ + NADH in the cytosol. HMR_0990 (EC 1.1.1.232), no gene assigned.
- 11,14,15-THETA <-> 11h-14,15-EETA + H2O in the cytosol. HMR_0994 (EC 1.14.14.1), encoded by ENSFCAG00000000344 or ENSFCAG00000002762 or ENSFCAG00000007168 or ENSFCAG00000008557 or ENSFCAG00000008623 or ENSFCAG00000011145 or ENSFCAG00000013094 or ENSFCAG00000013762 or ENSFCAG00000015335 or ENSFCAG00000023135 or ENSFCAG00000023859 or ENSFCAG00000026110 or ENSFCAG00000027930 or ENSFCAG00000033530 or ENSFCAG00000040403 or ENSFCAG00000040455 or ENSFCAG00000042155 or ENSFCAG00000043102 or ENSFCAG00000046713 or ENSFCAG00000047986 or ENSFCAG00000048595.
- arachidonate + H+ + NADPH + O2 -> 15(R)-HETE + H2O + NADP+ in the cytosol. HMR_0995 (EC 1.14.99.1), encoded by ENSFCAG00000011194 or ENSFCAG00000023081.
- 15(R)-HETE + O2 -> (5S,6S)-epoxy-(15R)-hydroxy-ETE + H2O in the cytosol. HMR_0998 (EC 1.13.11.34), encoded by ENSFCAG00000013124. PMID 11323741, 9870464.
- (5S,6S)-epoxy-(15R)-hydroxy-ETE + H2O <-> 15-epi-lipoxin A4 in the cytosol. HMR_1002 (EC 3.3.2.9, 3.3.2.10), encoded by ENSFCAG00000006965 or ENSFCAG00000014422. PMID 11323741, 9870464.
- (5S,6S)-epoxy-(15R)-hydroxy-ETE + H2O <-> 15-epi-lipoxin B4 in the cytosol. HMR_1006 (EC 3.3.2.9, 3.3.2.10), encoded by ENSFCAG00000006965 or ENSFCAG00000014422. PMID 11323741, 9870464.
- arachidonate + H+ + NADPH + O2 -> 15(R)-HETE + H2O + NADP+ in the endoplasmic reticulum. HMR_0997 (EC 1.14.99.1), encoded by ENSFCAG00000011194 or ENSFCAG00000023081.
- 15(R)-HETE + O2 -> (5S,6S)-epoxy-(15R)-hydroxy-ETE + H2O in the endoplasmic reticulum. HMR_1000 (EC 1.13.11.34), encoded by ENSFCAG00000013124. PMID 11323741, 9870464.
- (5S,6S)-epoxy-(15R)-hydroxy-ETE + H2O <-> 15-epi-lipoxin A4 in the endoplasmic reticulum. HMR_1004 (EC 3.3.2.9, 3.3.2.10), encoded by ENSFCAG00000006965 or ENSFCAG00000014422. PMID 11323741, 9870464.
- (5S,6S)-epoxy-(15R)-hydroxy-ETE + H2O <-> 15-epi-lipoxin B4 in the endoplasmic reticulum. HMR_1008 (EC 3.3.2.9, 3.3.2.10), encoded by ENSFCAG00000006965 or ENSFCAG00000014422. PMID 11323741, 9870464.
- 14,15-DiHETE + 2 H+ + O2 -> H2O + lipoxin B4 in the cytosol. HMR_1013 (EC 1.13.11.34), encoded by ENSFCAG00000013124. PMID 9870464, 11323741.
- 14,15-DiHETE + 2 H+ + O2 -> H2O + lipoxin B4 in the nucleus. HMR_1014 (EC 1.13.11.34), encoded by ENSFCAG00000013124. PMID 9870464, 11323741.
- arachidonate + O2 -> 12(S)-HPETE in the cytosol. HMR_1029 (EC 1.13.11.31), encoded by ENSFCAG00000001355.
- 12(S)-HPETE <-> hepoxilin B3 in the cytosol. HMR_1041 (EC 5.4.4.-), no gene assigned.
- H2O + hepoxilin B3 <-> trioxilin B3 in the cytosol. HMR_1042, no gene assigned.
- 12(S)-HPETE <-> hepoxilin A3 in the cytosol. HMR_1043 (EC 1.11.1.9), encoded by ENSFCAG00000003374 or ENSFCAG00000012876 or ENSFCAG00000022744 or ENSFCAG00000025038 or ENSFCAG00000027268 or ENSFCAG00000028126 or ENSFCAG00000036854 or ENSFCAG00000039648. PMID 9837935, 3942774, 2377602, 10224163.
- H2O + hepoxilin A3 <-> trioxilin A3 in the cytosol. HMR_1055 (EC 3.3.2.9, 3.3.2.10), encoded by ENSFCAG00000006965 or ENSFCAG00000014422. PMID 3942774.
- H+ + hepoxilin A3 + NADPH + O2 -> 20-OH-hepoxilin A3 + H2O + NADP+ in the cytosol. HMR_1059 (EC 1.14.13.30), encoded by ENSFCAG00000008623 or ENSFCAG00000028754 or ENSFCAG00000048595. PMID 9837935, 2377602, 10224163.
- arachidonate + O2 -> 12(S)-HPETE in the extracellular. Arachidonate:Oxygen 12-Oxidoreductase (EC 1.13.11.31), encoded by ENSFCAG00000001355.
- 12(S)-HPETE <-> hepoxilin A3 in the extracellular. HMR_1045 (EC 1.11.1.9), encoded by ENSFCAG00000003374 or ENSFCAG00000012876 or ENSFCAG00000022744 or ENSFCAG00000025038 or ENSFCAG00000027268 or ENSFCAG00000028126 or ENSFCAG00000036854 or ENSFCAG00000039648. PMID 9837935, 3942774, 2377602, 10224163.
- arachidonate + O2 -> 12(S)-HPETE in the endoplasmic reticulum. Arachidonate:Oxygen 12-Oxidoreductase (EC 1.13.11.31), encoded by ENSFCAG00000001355.
- 12(S)-HPETE + 2 GSH -> 12(S)-HETE + GSSG + H2O in the endoplasmic reticulum. Arachidonate 12-Lipoxygenase (EC 1.13.11.31), encoded by ENSFCAG00000001355.
- 12(S)-HETE + H+ + NADPH + O2 -> 12,20-diHETE + H2O + NADP+ in the endoplasmic reticulum. HMR_1072 (EC 1.14.13.30), encoded by ENSFCAG00000008623 or ENSFCAG00000028754 or ENSFCAG00000048595. PMID 3040745.
- 12(S)-HETE + 2 H+ + O2 -> H2O + leukotriene B4 in the endoplasmic reticulum. Arachidonate 5-Lipoxygenase (EC 1.13.11.34), encoded by ENSFCAG00000013124. PMID 9837935, 2377602, 10224163.
- 12(S)-HPETE <-> hepoxilin A3 in the endoplasmic reticulum. HMR_1049 (EC 1.11.1.9), encoded by ENSFCAG00000003374 or ENSFCAG00000012876 or ENSFCAG00000022744 or ENSFCAG00000025038 or ENSFCAG00000027268 or ENSFCAG00000028126 or ENSFCAG00000036854 or ENSFCAG00000039648. PMID 9837935, 3942774, 2377602, 10224163.
- GSH + hepoxilin A3 <-> hepoxilin A3-c in the endoplasmic reticulum. HMR_1053 (EC 2.5.1.18), encoded by ENSFCAG00000003961 or ENSFCAG00000004311 or ENSFCAG00000004759 or ENSFCAG00000006022 or ENSFCAG00000011729 or ENSFCAG00000015598 or ENSFCAG00000015599 or ENSFCAG00000025597 or ENSFCAG00000028794 or ENSFCAG00000030404 or ENSFCAG00000034807 or ENSFCAG00000036046. PMID 9755286.
- H2O + hepoxilin A3 <-> trioxilin A3 in the endoplasmic reticulum. HMR_1057 (EC 3.3.2.9, 3.3.2.10), encoded by ENSFCAG00000006965 or ENSFCAG00000014422. PMID 3942774.
- H+ + hepoxilin A3 + NADPH + O2 -> 20-OH-hepoxilin A3 + H2O + NADP+ in the endoplasmic reticulum. HMR_1061 (EC 1.14.13.30), encoded by ENSFCAG00000008623 or ENSFCAG00000028754 or ENSFCAG00000048595. PMID 9837935, 2377602, 10224163.
- arachidonate + O2 -> 8(S)-HPETE in the cytosol. HMR_1062 (EC 1.13.11.31), encoded by ENSFCAG00000001355.
- arachidonate + O2 -> (11R)-HPETE in the cytosol. HMR_1064 (EC 1.13.11.31), encoded by ENSFCAG00000001355.
- arachidonate + glycerol + 5 H+ -> 2 H2O + noladin-ether in the cytosol. HMR_1079 (EC 3.5.1.99), encoded by ENSFCAG00000003454.
- arachidonyl-CoA + H2O -> arachidonate + CoA + H+ in the peroxisome. HMR_3015 (EC 3.1.2.2, 3.1.2.22), encoded by ENSFCAG00000004526 or ENSFCAG00000006323 or ENSFCAG00000022700 or ENSFCAG00000023550 or ENSFCAG00000025396 or ENSFCAG00000034073. PMID 10092594, 6151837.
- arachidonate + O2 -> 15(S)-HPETE in the peroxisome. Arachidonate 15-Lipoxygenase (EC 1.13.11.33), encoded by ENSFCAG00000015182.
- 15(S)-HPETE + O2 -> 5,6-epoxytetraene + H2O2 in the peroxisome. HMR_1018 (EC 1.13.11.34), encoded by ENSFCAG00000013124. PMID 9870464, 11323741.
- 5,6-epoxytetraene + H2O <-> lipoxin B4 in the peroxisome. HMR_1023 (EC 3.3.2.9, 3.3.2.10), encoded by ENSFCAG00000006965 or ENSFCAG00000014422. PMID 11323741, 9870464.
- 5,6-epoxytetraene + H2O <-> lipoxin A4 in the peroxisome. HMR_1028 (EC 3.3.2.9, 3.3.2.10), encoded by ENSFCAG00000006965 or ENSFCAG00000014422. PMID 9870464, 11323741.
- arachidonate + H+ + NADPH + O2 -> 15(R)-HETE + H2O + NADP+ in the peroxisome. HMR_0996 (EC 1.14.99.1), encoded by ENSFCAG00000011194 or ENSFCAG00000023081.
- 15(R)-HETE + O2 -> (5S,6S)-epoxy-(15R)-hydroxy-ETE + H2O in the peroxisome. HMR_0999 (EC 1.13.11.34), encoded by ENSFCAG00000013124. PMID 11323741, 9870464.
- (5S,6S)-epoxy-(15R)-hydroxy-ETE + H2O <-> 15-epi-lipoxin A4 in the peroxisome. HMR_1003 (EC 3.3.2.9, 3.3.2.10), encoded by ENSFCAG00000006965 or ENSFCAG00000014422. PMID 11323741, 9870464.
- (5S,6S)-epoxy-(15R)-hydroxy-ETE + H2O <-> 15-epi-lipoxin B4 in the peroxisome. HMR_1007 (EC 3.3.2.9, 3.3.2.10), encoded by ENSFCAG00000006965 or ENSFCAG00000014422. PMID 11323741, 9870464.
- arachidonate + O2 -> 12(S)-HPETE in the peroxisome. HMR_1034 (EC 1.13.11.31), encoded by ENSFCAG00000001355.
- 12(S)-HPETE <-> hepoxilin A3 in the peroxisome. HMR_1048 (EC 1.11.1.9), encoded by ENSFCAG00000003374 or ENSFCAG00000012876 or ENSFCAG00000022744 or ENSFCAG00000025038 or ENSFCAG00000027268 or ENSFCAG00000028126 or ENSFCAG00000036854 or ENSFCAG00000039648. PMID 9837935, 3942774, 2377602, 10224163.
- GSH + hepoxilin A3 <-> hepoxilin A3-c in the peroxisome. HMR_1054 (EC 2.5.1.18), encoded by ENSFCAG00000003961 or ENSFCAG00000004311 or ENSFCAG00000004759 or ENSFCAG00000006022 or ENSFCAG00000011729 or ENSFCAG00000015598 or ENSFCAG00000015599 or ENSFCAG00000025597 or ENSFCAG00000028794 or ENSFCAG00000030404 or ENSFCAG00000034807 or ENSFCAG00000036046. PMID 9755286.
- H2O + hepoxilin A3 <-> trioxilin A3 in the peroxisome. HMR_1058 (EC 3.3.2.9, 3.3.2.10), encoded by ENSFCAG00000006965 or ENSFCAG00000014422. PMID 3942774.
- O2 + 15(R)-HETE -> H2O + (5S,6S)-epoxy-(15R)-hydroxy-ETE in the nucleus. Arachidonate 5-Lipoxygenase (EC 1.13.11.34), encoded by ENSFCAG00000013124. PMID 11323741, 9870464.
- arachidonate + FADH2 + O2 -> FAD + H2O + 11,12-EET in the endoplasmic reticulum. Unspecific Monooxygenase (EC 1.14.14.1), encoded by ENSFCAG00000000344 or ENSFCAG00000002762 or ENSFCAG00000007168 or ENSFCAG00000008557 or ENSFCAG00000008623 or ENSFCAG00000011145 or ENSFCAG00000013094 or ENSFCAG00000013762 or ENSFCAG00000023135 or ENSFCAG00000023859 or ENSFCAG00000026110 or ENSFCAG00000027930 or ENSFCAG00000033530 or ENSFCAG00000040403 or ENSFCAG00000040455 or ENSFCAG00000042155 or ENSFCAG00000043102 or ENSFCAG00000046713 or ENSFCAG00000047986 or ENSFCAG00000048595. PMID 8651708.
- 5(S)-HETE + H+ + NADPH + O2 -> H2O + NADP+ + 20-hydroxy-5S-HETE in the endoplasmic reticulum. Leukotriene-B4 20-Monooxygenase (EC 1.14.13.30), encoded by ENSFCAG00000028754. PMID 1326548, 7929234.
- O2 + 2 5(S)-HETE -> 2 5,15-DiHETE in the nucleus. Arachidonate 5-Lipoxygenase (EC 1.13.11.34), encoded by ENSFCAG00000013124. PMID 1326548, 7929234.
- NADP+ + 5(S)-HETE <-> H+ + NADPH + 5-oxo-ETE in the peroxisome. Carbonyl Reductase (NADPH) (EC 1.1.1.184), encoded by ENSFCAG00000025768. PMID 1326548, 7929234.
- O2 + 2 5-oxo-ETE -> 2 5-oxo-12-HETE in the peroxisome. Arachidonate 12-Lipoxygenase (EC 1.13.11.31), no gene assigned. PMID 1326548, 7929234.
- leukotriene B4 + NADP+ <-> H+ + NADPH + 5-oxo-12-HETE in the peroxisome. Carbonyl Reductase (NADPH) (EC 1.1.1.184), encoded by ENSFCAG00000025768. PMID 1326548, 7929234.
- O2 + 2 12(S)-HETE -> 2 leukotriene B4 in the nucleus. Arachidonate 5-Lipoxygenase (EC 1.13.11.34), encoded by ENSFCAG00000013124. PMID 10224163, 2377602, 9837935.
- 12(S)-HPETE <-> hepoxilin A3 in the mitochondria. Glutathione Peroxidase (EC 1.11.1.9), encoded by ENSFCAG00000022744 or ENSFCAG00000025038. PMID 10224163, 2377602, 3942774, 9837935.
- GSH + hepoxilin A3 <-> hepoxilin A3-c in the mitochondria. Glutathione Transferase (EC 2.5.1.18), encoded by ENSFCAG00000011729 or ENSFCAG00000030404. PMID 9755286.
- 12(S)-HPETE <-> hepoxilin A3 in the nucleus. Glutathione Peroxidase (EC 1.11.1.9), encoded by ENSFCAG00000022744. PMID 10224163, 2377602, 3942774, 9837935.
- O2 + 2 5(S)-HETE -> 2 leukotriene B4 in the nucleus. Arachidonate 12-Lipoxygenase (EC 1.13.11.31), no gene assigned. PMID 1326548, 7929234.
- O2 + 2 5(S)-HETE -> 2 leukotriene B4 in the peroxisome. Arachidonate 12-Lipoxygenase (EC 1.13.11.31), no gene assigned. PMID 1326548, 7929234.